A KEGG organism pathway
Organism: Vulcanisaeta moutnovskia (Prokaryotes > Archaea > Thermoproteota > Vulcanisaeta)
Genes are placed on KEGG's reference pathway by orthology. The organism may not use every step.

## Reaction sequence 1 (genes listed for only part of it)
(1) Cob(II)yrinate a,c diamide => Adenosyl cobyrinate a,c diamide. 2 ATP + 2 Cob(II)yrinate a,c diamide + [Reduced NADPH---hemoprotein reductase] <=> 2 Triphosphate + 2 Adenosyl cobyrinate a,c diamide + [Oxidized NADPH---hemoprotein reductase] (R12184, EC 2.5.1.17). Catalysed by cob(I)alamin adenosyltransferase: VMUT_0560.
(2) Adenosyl cobyrinate a,c diamide => Adenosyl cobyrinate hexaamide. Adenosyl cobyrinate a,c diamide + 4 L-Glutamine + 4 ATP + 4 H2O <=> Adenosyl cobyrinate hexaamide + 4 L-Glutamate + 4 Orthophosphate + 4 ADP (R05225, EC 6.3.5.10). Catalysed by adenosylcobyric acid synthase: VMUT_1832.
(3) Adenosyl cobyrinate hexaamide => Adenosyl cobinamide. ATP + Adenosyl cobyrinate hexaamide + (R)-1-Aminopropan-2-ol <=> ADP + Orthophosphate + Adenosyl cobinamide (R07302, EC 6.3.1.10). Catalysed by adenosylcobinamide-phosphate synthase: VMUT_1844.
(4) Adenosyl cobinamide => Adenosyl cobinamide phosphate. Reaction R05221 or R06558. No gene is listed for this step.
Alternative to steps 3-4: Adenosyl cobyrinate hexaamide => Adenosyl cobinamide phosphate. Adenosyl cobyrinate hexaamide + D-1-Aminopropan-2-ol O-phosphate + ATP <=> Adenosyl cobinamide phosphate + ADP + Orthophosphate (R06529, EC 6.3.1.10). Catalysed by adenosylcobinamide-phosphate synthase: VMUT_1844.
(5) Adenosyl cobinamide phosphate => Adenosine-GDP-cobinamide. Adenosyl cobinamide phosphate + GTP <=> Adenosine-GDP-cobinamide + Diphosphate (R05222, EC 2.7.7.62). Catalysed by adenosylcobinamide-phosphate guanylyltransferase: VMUT_1723.
(6) New starting compound: Dimethylbenzimidazole => N1-(5-Phospho-alpha-D-ribosyl)-5,6-dimethylbenzimidazole. Reaction R04148. No gene is listed for this step.
(7) N1-(5-Phospho-alpha-D-ribosyl)-5,6-dimethylbenzimidazole => alpha-Ribazole. Reaction R04594. No gene is listed for this step.
(8) Adenosine-GDP-cobinamide + alpha-Ribazole => Cobamide coenzyme. Cobamide coenzyme + GMP <=> Adenosine-GDP-cobinamide + alpha-Ribazole (R05223, EC 2.7.8.26). Catalysed by adenosylcobinamide-GDP ribazoletransferase: VMUT_0132.

## Reaction sequence 2 (genes listed for only part of it)
(1) L-Glutamyl-tRNA(Glu) => (S)-4-Amino-5-oxopentanoate. L-Glutamyl-tRNA(Glu) + NADPH + H+ <=> (S)-4-Amino-5-oxopentanoate + tRNA(Glu) + NADP+ (R04109, EC 1.2.1.70). Catalysed by glutamyl-tRNA reductase: VMUT_0445.
(2) (S)-4-Amino-5-oxopentanoate => 5-Aminolevulinate. 5-Aminolevulinate <=> (S)-4-Amino-5-oxopentanoate (R02272, EC 5.4.3.8). Catalysed by glutamate-1-semialdehyde 2,1-aminomutase: VMUT_0444, VMUT_0829, VMUT_1170.
(3) 5-Aminolevulinate => Porphobilinogen. 2 5-Aminolevulinate <=> Porphobilinogen + 2 H2O (R00036, EC 4.2.1.24). Catalysed by porphobilinogen synthase: VMUT_2198.
(4) Porphobilinogen => Hydroxymethylbilane. 4 Porphobilinogen + H2O <=> Hydroxymethylbilane + 4 Ammonia (R00084, EC 2.5.1.61). Catalysed by hydroxymethylbilane synthase: VMUT_0196.
(5) Hydroxymethylbilane => Uroporphyrinogen III. Reaction R03165. No gene is listed for this step.
(6) Uroporphyrinogen III => Precorrin 2. 2 S-Adenosyl-L-methionine + Uroporphyrinogen III <=> 2 S-Adenosyl-L-homocysteine + Precorrin 2 (R03194, EC 2.1.1.107). Catalysed by uroporphyrin-III C-methyltransferase: VMUT_0488, VMUT_1862.
(7) Precorrin 2 => Sirohydrochlorin. Precorrin 2 + NAD+ <=> Sirohydrochlorin + NADH + H+ (R03947, EC 1.3.1.76). Catalysed by precorrin-2 dehydrogenase: VMUT_1599.
(8) Sirohydrochlorin => Siroheme. Reaction R02864. No gene is listed for this step.

## Reaction sequence 3 (genes listed for only part of it)
(1) Siroheme => 12,18-Didecarboxysiroheme. Reaction R12000. No gene is listed for this step.
(2) 12,18-Didecarboxysiroheme <=> Fe-coproporphyrin III (R12001). Catalysed by Fe-coproporphyrin III synthase: VMUT_1311.
(3) Fe-coproporphyrin III => Heme. Fe-coproporphyrin III + 2 S-Adenosyl-L-methionine <=> Heme + 2 CO2 + 2 5'-Deoxyadenosine + 2 L-Methionine (R12002, EC 1.3.98.6). Catalysed by AdoMet-dependent heme synthase: VMUT_1312.

## Further reactions
Cobyrinate => Cob(II)yrinate a,c diamide. Cobyrinate + 2 L-Glutamine + 2 ATP + 2 H2O <=> Cob(II)yrinate a,c diamide + 2 L-Glutamate + 2 ADP + 2 Orthophosphate (R05815, EC 6.3.5.11). Catalysed by cobyrinic acid a,c-diamide synthase: VMUT_0487.
Hydrogenobyrinate => Hydrogenobyrinate a,c diamide. Hydrogenobyrinate + 2 L-Glutamine + 2 ATP + 2 H2O <=> Hydrogenobyrinate a,c diamide + 2 Orthophosphate + 2 L-Glutamate + 2 ADP (R05224, EC 6.3.5.9). Catalysed by cobyrinic acid a,c-diamide synthase: VMUT_0487.
L-Glutamate => L-Glutamyl-tRNA(Glu). tRNA(Glu) + L-Glutamate + ATP <=> L-Glutamyl-tRNA(Glu) + Diphosphate + AMP (R05578, EC 6.1.1.17). Catalysed by glutamyl-tRNA synthetase: VMUT_0776.
Cob(I)yrinate a,c diamide => Adenosyl cobyrinate a,c diamide. Cob(I)yrinate a,c diamide + ATP <=> Adenosyl cobyrinate a,c diamide + Triphosphate (R05220, EC 2.5.1.17). Catalysed by cob(I)alamin adenosyltransferase: VMUT_0560.
Heme => Heme O. Heme + H2O + trans,trans-Farnesyl diphosphate <=> Heme O + Diphosphate (R07411, EC 2.5.1.141). Catalysed by heme o synthase: VMUT_1791.
Adenosyl cobinamide => Adenosyl cobyrinate hexaamide. Adenosyl cobyrinate hexaamide + (R)-1-Aminopropan-2-ol <=> Adenosyl cobinamide + H2O (R05226, EC 3.5.1.90). Catalysed by adenosylcobinamide hydrolase: VMUT_1904.
Cob(I)alamin => Cobamide coenzyme. ATP + Cob(I)alamin <=> Triphosphate + Cobamide coenzyme (R01492, EC 2.5.1.17). Catalysed by cob(I)alamin adenosyltransferase: VMUT_0560.
Cobinamide => Adenosyl cobinamide. ATP + Cobinamide <=> Triphosphate + Adenosyl cobinamide (R07268, EC 2.5.1.17). Catalysed by cob(I)alamin adenosyltransferase: VMUT_0560.

This pathway is Porphyrin metabolism - Vulcanisaeta moutnovskia.
KEGG pathway vmo00860
Class: Metabolism > Metabolism of cofactors and vitamins

Porphyrins are a group of chemical compounds with the backbone ring structure consisting of four linked pyrrole units. Metal complexes of porphyrins, as well as those of corrinoids with the one-carbon shorter ring structure, play important biological roles. They include iron-containing heme, magnesium-containing chlorophyll, nickel-containing coenzyme F430 and cobalt-containing cobamide (such as vitamin B12 coenzyme) as shown in this map.
